Phosphatidylglycerol biosynthesis in Jeotgalicoccus meleagridis

Class: Phospholipid metabolism. Proteins placed by automatic annotation (unreviewed entries).

Sub-pathway: phosphatidylglycerol from CDP-diacylglycerol
Step 1 of 2: CDP-diacylglycerol--glycerol-3-phosphate 1-phosphatidyltransferase (EC 2.7.8.5). Genes: pgsA (JEODO184_01559, A0A6V7RL60)
  a CDP-1,2-diacyl-sn-glycerol + sn-glycerol 3-phosphate = a 1,2-diacyl-sn-glycero-3-phospho-(1'-sn-glycero-3'-phosphate) + CMP + H(+) [RHEA:12593]
